One subsystem of 16bestgem Pylaiella littoralis, a genome-scale metabolic model of Pylaiella littoralis: 4 reactions and 48 genes.

reaction | equation | compartment | EC | gene rule | PMID
indole acetaldehyde reductase | (indol-3-yl)ethanol + NADP+ ⇌ H+ + NADPH + (indol-3-yl)acetaldehyde | cytosol | - | (P_littoralis_Contig1583_1_1) or (P_littoralis_Contig768_3_12) or (P_littoralis_Contig198_78_3) or (P_littoralis_Contig367_54_1) or (P_littoralis_Contig110_41_3) or (P_littoralis_Contig104_87_1) or (P_littoralis_Contig18_158_1 and P_littoralis_Contig124_48_1 and P_littoralis_Contig34_111_1 and P_littoralis_Contig218_42_1 and P_littoralis_Contig827_26_1 and P_littoralis_Contig594_33_1 and P_littoralis_Contig161_65_1 and P_littoralis_Contig267_75_1 and P_littoralis_Contig1032_2_1 and P_littoralis_Contig354_46_1 and P_littoralis_Contig75_69_1 and P_littoralis_Contig1434_1_1 and P_littoralis_Contig1263_2_1 and P_littoralis_Contig392_13_1 and P_littoralis_Contig14_20_1) or (P_littoralis_Contig512_45_2) or (P_littoralis_Contig768_3_12 and P_littoralis_Contig367_54_1) or (P_littoralis_Contig161_50_1 and P_littoralis_Contig58_91_2) or (P_littoralis_Contig164_52_1) or (P_littoralis_Contig88_55_3) or (P_littoralis_Contig9_150_3) or (P_littoralis_Contig565_37_1 and P_littoralis_Contig612_6_1) | -
Indole-3-acetaldehyde:NAD+ oxidoreductase | (indol-3-yl)acetaldehyde + NAD+ + H2O → (indol-3-yl)acetate + NADH + 2 H+ | cytosol | - | (P_littoralis_Contig66_168_3) or (P_littoralis_Contig535_15_1) or (P_littoralis_Contig623_53_1) or (P_littoralis_Contig258_78_1) or (P_littoralis_Contig1583_1_1) or (P_littoralis_Contig594_6_1) or (P_littoralis_Contig623_53_1 and P_littoralis_Contig594_6_1) or (P_littoralis_Contig968_8_1) or (P_littoralis_Contig65_62_3) or (P_littoralis_Contig229_39_2) or (P_littoralis_Contig598_23_2) or (P_littoralis_Contig176_8_3) or (P_littoralis_Contig28_140_3) | -
L-Tryptophan decarboxy-lyase | L-tryptophan + H+ → tryptamine + CO2 | cytosol | - | (P_littoralis_Contig222_2_1) or (P_littoralis_Contig62_84_4) or (P_littoralis_Contig494_43_1) or (P_littoralis_Contig529_2_2) | -
Tryptamine:oxygen oxidoreductase(deaminating)(flavin-containing) | tryptamine + H2O + dioxygen → ammonium + (indol-3-yl)acetaldehyde + hydrogen peroxide | cytosol | - | (P_littoralis_Contig145_113_4 and P_littoralis_Contig225_36_1 and P_littoralis_Contig5_56_2) or (P_littoralis_Contig87_180_1) | -

Subsystem: L-tryptophan degradation X (mammalian, via tryptamine)